Urea cycle in Leptomonas seymouri

Class: Nitrogen metabolism. Proteins placed by automatic annotation (unreviewed entries).

Sub-pathway: L-ornithine and urea from L-arginine
Step 1 of 1: arginase (EC 3.5.3.1). Genes: ABL78_4736 (A0A0N1PDY5)
  L-arginine + H2O = urea + L-ornithine [RHEA:20569]
